Pathway: Wnt signaling pathway - Lonchura striata (white-rumped munia)
KEGG pathway lsr04310
Organism: Lonchura striata (white-rumped munia) (Eukaryotes > Animals > Birds > Passeriformes)
Genes are placed on KEGG's reference pathway by orthology. The organism may not use every step.
Class: Environmental Information Processing > Signal transduction

Interactions and regulation (reference wiring, genes placed by orthology):
- RSPO1 group (RSPO1, RSPO2, RSPO3, RSPO4) is linked to LGR4/LGR5/LGR6 (relation type not given).
- RSPO1 group inhibits RNF43 and ZNRF3.
- ZNRF3 inhibits FZD2 group (FZD2, FZD3, FZD4, FZD8, FZD5, FZD6, FZD1, FZD7, FZD9, FZD10).
- FZD2 group acts indirectly on DVL1/DVL3.
- DVL1/DVL3 inhibits GSK3B.
- DVL1/DVL3 binds CSNK2A1/CSNK2A2.
- GSK3B binds 116183328 [FRAT2].
- GSK3B inhibits CTNNB1 by phosphorylation.
- 116183328 [FRAT2] binds DVL1/DVL3.
- CTNNB1 activates TCF7 group (TCF7, TCF7L1, TCF7L2, LEF1).
- TCF7 group induces expression of MYC, JUN, CCND1/CCND2/CCND3, PPARD and MMP7.
- RNF43 inhibits FZD2 group.
- PORCN activates WNT2B group (WNT2B, WNT2, WNT3, WNT3A, WNT4, WNT5A, WNT5B, WNT6, WNT7B, WNT7A, WNT8B, WNT8A, WNT9A, WNT9B, WNT10A, WNT11, WNT16, WNT1, 110480808 [WNT4], 110474380 [WNT11]).
- WNT2B group activates FZD2 group and LRP6/LRP5.
- LRP6/LRP5 binds FZD2 group.
- CER1 inhibits WNT2B group.
- NOTUM inhibits WNT2B group.
- SERPINF1 inhibits LRP6/LRP5.
- SFRP1 group (SFRP1, SFRP2, FRZB, SFRP4, SFRP5) inhibits WNT2B group and FZD2 group.
- CXXC4 inhibits DVL1/DVL3.
- PRKACB binds PSEN1.
- PRKACB inhibits GSK3B.
- PRKACB phosphorylates CTNNB1.
- PSEN1 activates CTNNB1.
- CSNK1A1 binds AXIN1/AXIN2 and CTNNB1.
- AXIN1/AXIN2 binds CSNK1E, DVL1/DVL3, GSK3B, APC/APC2 and CTNNB1.
- APC/APC2 binds CTNNB1 and DVL1/DVL3.
- LZTS2 inhibits CTNNB1.
- MAP3K7 phosphorylates NLK.
- NLK inhibits TCF7 group by phosphorylation.
- SIRT1 inhibits CTNNB1.
- 110481137 [CHD8] inhibits CTNNB1.
- RUVBL1 binds TCF7 group and CTNNB1.
- 110476847 [SMAD4]/110484326 [SMAD4] activates TCF7 group.
- CREBBP/EP300 binds TCF7 group.
- WIF1 inhibits WNT2B group.
- DKK2/DKK1 inhibits LRP6/LRP5.
- SOST inhibits LRP6/LRP5.
- BAMBI activates LRP6/LRP5 and FZD2 group by binding.
- BAMBI activates DVL1/DVL3.
- APCDD1/APCDD1L inhibits WNT2B group and LRP6/LRP5.
- NKD1 activates DVL1/DVL3.
- NKD1 inhibits DVL1/DVL3.
- DVL1/DVL3 acts indirectly on RAC1/RAC2/RAC3.
- DVL1/DVL3 binds VANGL2/VANGL1 and PRICKLE2/PRICKLE1.
- PRICKLE2/PRICKLE1 binds VANGL2/VANGL1.
- RAC1/RAC2/RAC3 activates MAPK8/MAPK10/MAPK9.
- SENP2 inhibits DVL1/DVL3.
- TP53 acts indirectly on SIAH1.
- SIAH1 binds CACYBP and CTNNB1.
- CACYBP binds SKP1.
- SKP1 binds TBL1X/TBL1XR1.
- TBL1X/TBL1XR1 binds APC/APC2.
- TBL1X/TBL1XR1 ubiquitinates CTNNB1.
- APC/APC2 binds SKP1.
- BTRC/FBXW11 ubiquitinates CTNNB1.
- BTRC/FBXW11 binds SKP1.
- SKP1 binds CUL1.
- CUL1 binds RBX1.
- CTNNBIP1 inhibits CTNNB1.
- SOX17 inhibits TCF7 group.
- CTBP2/CTBP1/110477357 [CTBP] inhibits TCF7 group.
- TLE2 group (TLE2, TLE3, 110470685 [GRO], 110475760 [GRO], 110478036 [GRO]) inhibits TCF7 group.
- CTNND2 inhibits TCF7 group.
- RHOA acts indirectly on MAPK8/MAPK10/MAPK9.
- RHOA dissociates from DAAM2/DAAM1.
- RHOA activates ROCK2.
- DAAM2/DAAM1 binds DVL1/DVL3.
- WNT11/110474380 [WNT11] activates FZD2 group.
- FZD2 group binds GPC4, ROR1/ROR2 and RYK.
- INVS binds DVL1/DVL3.
- WNT5A/WNT5B activates FZD2 group.
- FZD2 group acts indirectly on PLCB4/PLCB1/PLCB2.
- PLCB4/PLCB1/PLCB2 is linked to CAMK2D group (CAMK2D, CAMK2B, CAMK2G, CAMK2A), PPP3CA group (PPP3CA, PPP3CC, PPP3CB, PPP3R1, 110482717 [PPP3C]) and PRKCA/PRKCB via Calcium cation.
- PPP3CA group dephosphorylates NFATC1/NFATC2/NFATC3.

Genes:
- PORCN (110483405): protein-serine O-palmitoleoyltransferase porcupine [K00181; EC 2.3.1.250]
- WNT1 (110480394): proto-oncogene Wnt-1 [K03209]
- WNT2B (110475395): protein Wnt-2b [K00182]
- WNT2 (110483525): protein Wnt-2 [K00182]
- WNT3 (110475618): LOW QUALITY PROTEIN: proto-oncogene Wnt-3 [K00312]
- WNT3A (110475709): protein Wnt-3a [K00312]
- WNT4 (110472242): protein Wnt-4 [K00408]
- 110480808: LOW QUALITY PROTEIN: protein Wnt-4-like [K00408]
- WNT5A (110472531): protein Wnt-5a [K00444]
- WNT5B (110472984): protein Wnt-5b [K00444]
- WNT6 (110468403): protein Wnt-6 [K00445]
- WNT7B (110470371): protein Wnt-7b isoform X1 [K00572]
- WNT7A (110479430): protein Wnt-7a [K00572]
- WNT8B (110480021): protein Wnt-8b [K00714]
- WNT8A (110482746): protein Wnt-8a [K00714]
- WNT9A (110475711): protein Wnt-9a [K01064]
- WNT9B (110482329): protein Wnt-9b [K01064]
- WNT10A (110468404): protein Wnt-10a [K01357]
- WNT11 (110471642): protein Wnt-11 isoform X1 [K01384]
- 110474380: protein Wnt-11b [K01384]
- WNT16 (110483518): protein Wnt-16 [K01558]
- CER1 (110468038): cerberus [K01645]
- NOTUM (110472486): palmitoleoyl-protein carboxylesterase NOTUM [K19882; EC 3.1.1.98]
- WIF1 (110479837): wnt inhibitory factor 1 [K01691]
- SOST (110471815): sclerostin [K16834]
- DKK2 (110468009): dickkopf-related protein 2 [K02165]
- DKK1 (110474018): dickkopf-related protein 1 [K02165]
- SERPINF1 (110482016): pigment epithelium-derived factor [K19614]
- SFRP1 (110473380): secreted frizzled-related protein 1 [K02166]
- SFRP2 (110470514): secreted frizzled-related protein 2 [K02176]
- FRZB (110471679): secreted frizzled-related protein 3 [K25481]
- SFRP4 (110483370): secreted frizzled-related protein 4 [K02185]
- SFRP5 (110473680): secreted frizzled-related protein 5 [K02222]
- RSPO1 (110484263): R-spondin-1 [K19471]
- RSPO2 (110479292): R-spondin-2 [K23097]
- RSPO3 (110479690): R-spondin-3 [K23098]
- RSPO4 (110469011): R-spondin-4 [K23099]
- LGR4 (110475136): leucine-rich repeat-containing G-protein coupled receptor 4 [K04309]
- LGR5 (110469838): leucine-rich repeat-containing G-protein coupled receptor 5 [K04308]
- LGR6 (110469186): leucine-rich repeat-containing G-protein coupled receptor 6 [K08399]
- RNF43 (110475900): E3 ubiquitin-protein ligase RNF43 [K15694; EC 2.3.2.27]
- ZNRF3 (110478216): E3 ubiquitin-protein ligase ZNRF3 [K16273; EC 2.3.2.27]
- FZD1 (110482425): frizzled-1 [K02432]
- FZD7 (110484593): frizzled-7 [K02432]
- FZD2 (110475615): frizzled-2 [K02235]
- FZD3 (110480679): frizzled-3 [K02329]
- FZD4 (110478391): frizzled-4 [K02354]
- FZD8 (110477294): frizzled-8 [K02375]
- FZD5 (110484582): frizzled-5 [K02375]
- FZD6 (110479283): frizzled-6 [K02376]
- FZD9 (110475897): frizzled-9 [K02842]
- FZD10 (110478430): frizzled-10 [K02842]
- LRP6 (110472952): low-density lipoprotein receptor-related protein 6 isoform X1 [K03068]
- LRP5 (110484491): low-density lipoprotein receptor-related protein 5 [K03068]
- BAMBI (110477340): BMP and activin membrane-bound inhibitor homolog [K10162]
- APCDD1 (110469227): protein APCDD1 [K25812]
- APCDD1L (110483581): protein APCDD1-like [K25812]
- CSNK1E (110483800): casein kinase I [K08960; EC 2.7.11.1]
- CCDC88C (110471364): protein Daple isoform X1 [K25811]
- DVL1 (110470338): segment polarity protein dishevelled homolog DVL-1 [K02353]
- DVL3 (110477924): segment polarity protein dishevelled homolog DVL-3 isoform X1 [K02353]
- 116183328: GSK-3-binding protein-like [K03096]
- CSNK2A1 (110468988): casein kinase II subunit alpha [K03097; EC 2.7.11.1]
- CSNK2A2 (110476334): casein kinase II subunit alpha' [K03097; EC 2.7.11.1]
- NKD1 (110484413): protein naked cuticle homolog 1 [K03213]
- CXXC4 (110471144): CXXC-type zinc finger protein 4 [K03344]
- SENP2 (110476461): sentrin-specific protease 2 [K03345; EC 3.4.22.68]
- GSK3B (110480689): glycogen synthase kinase-3 beta isoform X1 [K03083; EC 2.7.11.26]
- CTNNB1 (110475943): catenin beta-1 [K02105]
- AXIN1 (110480560): axin-1 isoform X1 [K02157]
- AXIN2 (110473992): axin-2 [K04385]
- APC (110467601): adenomatous polyposis coli protein isoform X1 [K02085]
- APC2 (110480191): adenomatous polyposis coli protein 2 [K02085]
- CSNK1A1 (110471445): casein kinase I isoform X1 [K08957; EC 2.7.11.1]
- TCF7 (110481074): transcription factor 7 isoform X1 [K02620]
- TCF7L1 (110478270): LOW QUALITY PROTEIN: transcription factor 7-like 1 [K04490]
- TCF7L2 (110468252): transcription factor 7-like 2 isoform X3 [K04491]
- LEF1 (110468005): lymphoid enhancer-binding factor 1 isoform X1 [K04492]
- LZTS2 (110473657): leucine zipper putative tumor suppressor 2 [K26471]
- CTNNBIP1 (110474410): beta-catenin-interacting protein 1 [K04493]
- CBY1 (110483818): protein chibby homolog 1 [K23402]
- 110481137: chromodomain-helicase-DNA-binding protein 8 [K04494; EC 5.6.2.-]
- MCC (110467604): colorectal mutant cancer protein isoform X1 [K26734]
- SIRT1 (110469870): NAD-dependent protein deacetylase sirtuin-1 [K11411; EC 2.3.1.286]
- SOX17 (110484793): transcription factor SOX-17 [K04495]
- CTBP2 (110468424): C-terminal-binding protein 2 [K04496; EC 1.1.1.428]
- CTBP1 (110473297): C-terminal-binding protein 1 isoform X1 [K04496; EC 1.1.1.428]
- 110477357: C-terminal-binding protein 2 [K04496; EC 1.1.1.428]
- 110470685: transducin-like enhancer protein 4 isoform X1 [K04497]
- 110475760: transducin-like enhancer protein 1 [K04497]
- TLE2 (110475782): transducin-like enhancer protein 2 [K04497]
- TLE3 (110477564): transducin-like enhancer protein 3 [K04497]
- 110478036: transducin-like enhancer protein 1 isoform X1 [K04497]
- CTNND2 (110474747): catenin delta-2 isoform X1 [K23491]
- CREBBP (110476109): CREB-binding protein isoform X1 [K04498; EC 2.3.1.48]
- EP300 (110483149): histone acetyltransferase p300 [K04498; EC 2.3.1.48]
- RUVBL1 (110471493): ruvB-like 1 [K04499; EC 5.6.2.4]
- 110476847: mothers against decapentaplegic homolog 4 [K04501]
- 110484326: mothers against decapentaplegic homolog 4 [K04501]
- SMAD3 (110483002): mothers against decapentaplegic homolog 3 [K23605]
- MAP3K7 (110478595): mitogen-activated protein kinase kinase kinase 7 isoform X1 [K04427; EC 2.7.11.25]
- NLK (110471960): serine/threonine-protein kinase NLK isoform X1 [K04468; EC 2.7.11.24]
- MYC (110476978): myc proto-oncogene protein [K04377]
- JUN (110476957): transcription factor Jun [K04448]
- CCND1 (110469631): G1/S-specific cyclin-D1 [K04503]
- CCND2 (110479030): G1/S-specific cyclin-D2 [K10151]
- CCND3 (110477163): G1/S-specific cyclin-D3 [K10152]
- CCN4 (110477005): CCN family member 4 isoform X1 [K22471]
- PPARD (110473454): peroxisome proliferator-activated receptor delta [K04504]
- MMP7 (110470042): matrilysin [K01397; EC 3.4.24.23]
- PSEN1 (110472139): presenilin-1 isoform X1 [K04505; EC 3.4.23.-]
- PRKACB (110468859): cAMP-dependent protein kinase catalytic subunit beta isoform X1 [K04345; EC 2.7.11.11]
- TP53 (110480316): cellular tumor antigen p53 [K04451]
- SIAH1 (110473525): E3 ubiquitin-protein ligase SIAH1 isoform X1 [K04506; EC 2.3.2.27]
- CACYBP (110478909): calcyclin-binding protein [K04507]
- SKP1 (110481076): S-phase kinase-associated protein 1 [K03094]
- TBL1X (110469212): F-box-like/WD repeat-containing protein TBL1X [K04508]
- TBL1XR1 (110480365): F-box-like/WD repeat-containing protein TBL1XR1 isoform X1 [K04508]
- BTRC (110473660): F-box/WD repeat-containing protein 1A isoform X1 [K03362]
- FBXW11 (110478308): F-box/WD repeat-containing protein 11 isoform X1 [K03362]
- CUL1 (110479185): cullin-1 [K03347]
- RBX1 (110483089): E3 ubiquitin-protein ligase RBX1 [K03868; EC 2.3.2.32]
- CELSR1 (110467631): cadherin EGF LAG seven-pass G-type receptor 1 [K04600]
- CELSR2 (110480031): cadherin EGF LAG seven-pass G-type receptor 2 [K04601]
- CELSR3 (110470736): cadherin EGF LAG seven-pass G-type receptor 3 [K04602]
- VANGL2 (110476908): vang-like protein 2 [K04510]
- VANGL1 (110480726): vang-like protein 1 [K04510]
- PRICKLE2 (110474111): prickle-like protein 2 isoform X1 [K04511]
- PRICKLE1 (110478577): prickle-like protein 1 [K04511]
- INVS (110469691): inversin isoform X1 [K19626]
- ANKRD6 (110478715): ankyrin repeat domain-containing protein 6 isoform X3 [K21435]
- DAAM2 (110476643): disheveled-associated activator of morphogenesis 2 isoform X1 [K04512]
- DAAM1 (110484080): disheveled-associated activator of morphogenesis 1 [K04512]
- RHOA (110472045): transforming protein RhoA [K04513]
- ROCK2 (110467944): rho-associated protein kinase 2 isoform X1 [K17388; EC 2.7.11.39]
- RAC1 (110475527): ras-related C3 botulinum toxin substrate 1 [K04392]
- RAC2 (110483874): ras-related C3 botulinum toxin substrate 2 [K07860]
- RAC3 (110472410): ras-related C3 botulinum toxin substrate 3 isoform X1 [K07861]
- MAPK8 (110475182): mitogen-activated protein kinase 8 isoform X1 [K04440; EC 2.7.11.24]
- MAPK10 (110480954): mitogen-activated protein kinase 10 isoform X1 [K04440; EC 2.7.11.24]
- MAPK9 (110482776): mitogen-activated protein kinase 9 isoform X1 [K04440; EC 2.7.11.24]
- GPC4 (110480447): glypican-4 [K08110]
- ROR1 (110480006): inactive tyrosine-protein kinase transmembrane receptor ROR1 [K05122; EC 2.7.10.1]
- ROR2 (110470642): tyrosine-protein kinase transmembrane receptor ROR2 [K05123; EC 2.7.10.1]
- RYK (110476471): tyrosine-protein kinase RYK isoform X1 [K05128; EC 2.7.10.1]
- PLCB4 (110475845): 1-phosphatidylinositol 4,5-bisphosphate phosphodiesterase beta-4 isoform X1 [K05858; EC 3.1.4.11]
- PLCB1 (110475847): 1-phosphatidylinositol 4,5-bisphosphate phosphodiesterase beta-1 isoform X1 [K05858; EC 3.1.4.11]
- PLCB2 (110484995): 1-phosphatidylinositol 4,5-bisphosphate phosphodiesterase beta-2 [K05858; EC 3.1.4.11]
- CAMK2D (110471178): calcium/calmodulin-dependent protein kinase type II subunit delta isoform X1 [K04515; EC 2.7.11.17]
- CAMK2B (110478273): calcium/calmodulin-dependent protein kinase type II subunit beta [K04515; EC 2.7.11.17]
- CAMK2G (110480733): calcium/calmodulin-dependent protein kinase type II subunit gamma isoform X2 [K04515; EC 2.7.11.17]
- CAMK2A (110482768): calcium/calmodulin-dependent protein kinase type II subunit alpha [K04515; EC 2.7.11.17]
- PPP3CA (110471147): protein phosphatase 3 catalytic subunit alpha isoform X1 [K04348; EC 3.1.3.16]
- PPP3CC (110479420): LOW QUALITY PROTEIN: serine/threonine-protein phosphatase 2B catalytic subunit gamma isoform [K04348; EC 3.1.3.16]
- PPP3CB (110480589): serine/threonine-protein phosphatase 2B catalytic subunit beta isoform isoform X1 [K04348; EC 3.1.3.16]
- 110482717: serine/threonine-protein phosphatase 2B catalytic subunit gamma isoform [K04348; EC 3.1.3.16]
- PPP3R1 (110484892): calcineurin subunit B type 1 [K06268]
- PRKCA (110474104): protein kinase C alpha type isoform X1 [K02677; EC 2.7.11.13]
- PRKCB (110479547): protein kinase C beta type isoform X1 [K19662; EC 2.7.11.13]
- NFATC1 (110483466): nuclear factor of activated T-cells, cytoplasmic 1 [K04446]
- NFATC2 (110472386): nuclear factor of activated T-cells, cytoplasmic 2 [K17332]
- NFATC3 (110473033): nuclear factor of activated T-cells, cytoplasmic 3 isoform X1 [K17333]
